Cell cycle organisation > cell cycle control > regulation > MuvB/DREAM regulatory complexes > component LIN52-like
Oryza sativa ssp. indica, MapMan bin assignment (PLAZA 5.0)

Identifier: 13.1.2.1.2
Parent bin: Cell cycle organisation > cell cycle control > regulation > MuvB/DREAM regulatory complexes

Genes assigned to this bin (1):
- OsR498G0917916100.01
